One subsystem of EMBL GEMs Kineosphaera limosa NBRC 100340, a genome-scale metabolic model of Kineosphaera limosa NBRC 100340: 133 reactions and 67 genes.
The model file names no subsystems; reactions are grouped by the subsystem or pathway that their identifiers have in BiGG, VMH, KEGG or MetaCyc, so a group may be only a fragment of its pathway.

1. 1,2 diacylglycerol transport via flipping (periplasm to cytoplasm, n-C16:0)
   1,2-Diacyl-sn-glycerol (dihexadecanoyl, n-C16:0) [periplasm] → 1,2-Diacyl-sn-glycerol (dihexadecanoyl, n-C16:0) [cytosol]

2. 2-Acyl-sn-glycero-3-phosphoethanolamine (n-C12:0) transporter via facilitated diffusion (periplasm)
   2-Acyl-sn-glycero-3-phosphoethanolamine (n-C12:0) [periplasm] → 2-Acyl-sn-glycero-3-phosphoethanolamine (n-C12:0) [cytosol]

3. 2-Acyl-sn-glycero-3-phosphoethanolamine (n-C14:0) transporter via facilitated diffusion (periplasm)
   2-Acyl-sn-glycero-3-phosphoethanolamine (n-C14:0) [periplasm] → 2-Acyl-sn-glycero-3-phosphoethanolamine (n-C14:0) [cytosol]

4. 2-Acyl-sn-glycero-3-phosphoethanolamine (n-C14:1) transporter via facilitated diffusion (periplasm)
   2-Acyl-sn-glycero-3-phosphoethanolamine (n-C14:1) [periplasm] → 2-Acyl-sn-glycero-3-phosphoethanolamine (n-C14:1) [cytosol]

5. 2-Acyl-sn-glycero-3-phosphoethanolamine (n-C16:0) transporter via facilitated diffusion (periplasm)
   2-Acyl-sn-glycero-3-phosphoethanolamine (n-C16:0) [periplasm] → 2-Acyl-sn-glycero-3-phosphoethanolamine (n-C16:0) [cytosol]

6. 2-Acyl-sn-glycero-3-phosphoethanolamine (n-C16:1) transporter via facilitated diffusion (periplasm)
   2-Acyl-sn-glycero-3-phosphoethanolamine (n-C16:1) [periplasm] → 2-Acyl-sn-glycero-3-phosphoethanolamine (n-C16:1) [cytosol]

7. 2-Acyl-sn-glycero-3-phosphoethanolamine (n-C18:0) transporter via facilitated diffusion (periplasm)
   2-Acyl-sn-glycero-3-phosphoethanolamine (n-C18:0) [periplasm] → 2-Acyl-sn-glycero-3-phosphoethanolamine (n-C18:0) [cytosol]

8. 2-Acyl-sn-glycero-3-phosphoethanolamine (n-C18:1) transporter via facilitated diffusion (periplasm)
   2-Acyl-sn-glycero-3-phosphoethanolamine (n-C18:1) [periplasm] → 2-Acyl-sn-glycero-3-phosphoethanolamine (n-C18:1) [cytosol]

9. 2-Acyl-sn-glycero-3-phosphoglycerol (n-C12:0) transporter via facilitated diffusion (periplasm)
   2-Acyl-sn-glycero-3-phosphoglycerol (n-C12:0) [periplasm] → 2-Acyl-sn-glycero-3-phosphoglycerol (n-C12:0) [cytosol]

10. 2-Acyl-sn-glycero-3-phosphoglycerol (n-C14:0) transporter via facilitated diffusion (periplasm)
   2-Acyl-sn-glycero-3-phosphoglycerol (n-C14:0) [periplasm] → 2-Acyl-sn-glycero-3-phosphoglycerol (n-C14:0) [cytosol]

11. 2-Acyl-sn-glycero-3-phosphoglycerol (n-C14:1) transporter via facilitated diffusion (periplasm)
   2-Acyl-sn-glycero-3-phosphoglycerol (n-C14:1) [periplasm] → 2-Acyl-sn-glycero-3-phosphoglycerol (n-C14:1) [cytosol]

12. 2-Acyl-sn-glycero-3-phosphoglycerol (n-C16:1) transporter via facilitated diffusion (periplasm)
   2-Acyl-sn-glycero-3-phosphoglycerol (n-C16:1) [periplasm] → 2-Acyl-sn-glycero-3-phosphoglycerol (n-C16:1) [cytosol]

13. 2-Acyl-sn-glycero-3-phosphoglycerol (n-C18:0) transporter via facilitated diffusion (periplasm)
   2-Acyl-sn-glycero-3-phosphoglycerol (n-C18:0) [periplasm] → 2-Acyl-sn-glycero-3-phosphoglycerol (n-C18:0) [cytosol]

14. 2DHGLCNkt tpp
   H+ [periplasm] + 2-Dehydro-D-gluconate [periplasm] → H+ [cytosol] + 2-Dehydro-D-gluconate [cytosol]

15. H+/Isovalerate symport (periplasm)
   H+ [periplasm] + 3-Methylbutanoic acid [periplasm] → H+ [cytosol] + 3-Methylbutanoic acid [cytosol]
   Genes: WP_006593790.1

16. Na+/Isovalerate symport (periplasm)
   Sodium [periplasm] + 3-Methylbutanoic acid [periplasm] → Sodium [cytosol] + 3-Methylbutanoic acid [cytosol]
   Genes: WP_006593790.1

17. 4 hydroxyphenylacetate transport in via proton symport periplasm
   H+ [periplasm] + 4-Hydroxyphenylacetate [periplasm] → H+ [cytosol] + 4-Hydroxyphenylacetate [cytosol]
   Genes: WP_006591194.1 or WP_083875802.1

18. 4-hydroxy-L-threonine transport
   H+ [periplasm] + 4-Hydroxy-L-threonine [periplasm] ⇌ 4-Hydroxy-L-threonine [cytosol] + H+ [cytosol]

19. Acetoacetate transport via proton symport  (periplasm)
   Acetoacetate [periplasm] + H+ [periplasm] ⇌ Acetoacetate [cytosol] + H+ [cytosol]
   Genes: WP_006591250.1

20. Acetate reversible transport via proton symport (periplasm)
   Acetate [periplasm] + H+ [periplasm] ⇌ Acetate [cytosol] + H+ [cytosol]
   Genes: WP_006593790.1

21. Na+/Acetate symport (periplasm)
   Acetate [periplasm] + Sodium [periplasm] ⇌ Acetate [cytosol] + Sodium [cytosol]
   Genes: WP_006593790.1

22. Adenine transport via proton symport (reversible) (periplasm)
   Adenine [periplasm] + H+ [periplasm] ⇌ Adenine [cytosol] + H+ [cytosol]
   Genes: WP_006594399.1

23. D-alanyl-D-alanine (DalaDala) transport via ABC system (periplasm)
   ATP [cytosol] + H2O [cytosol] + D-Alanyl-D-alanine [periplasm] → ADP [cytosol] + D-Alanyl-D-alanine [cytosol] + H+ [cytosol] + Phosphate [cytosol]
   Genes: (WP_006590866.1 and WP_006591423.1 and WP_006591424.1 and WP_006591427.1 and WP_006591886.1) or (WP_006590866.1 and WP_006591423.1 and WP_006591424.1 and WP_006591427.1 and WP_040563104.1) or (WP_006591423.1 and WP_006591424.1 and WP_006591427.1 and WP_006592034.1 and WP_040563104.1)

24. Allantoin transport in via proton symport (periplasm)
   Allantoin [periplasm] + H+ [periplasm] ⇌ Allantoin [cytosol] + H+ [cytosol]
   Genes: WP_006594327.1

25. Arsenite transporter via sodium antiport (periplasm)
   Arsenite [cytosol] + Sodium [periplasm] → Sodium [cytosol] + Arsenite [periplasm]
   Genes: WP_006592292.1

26. L-asparate transport via proton symport (3 H) (periplasm)
   L-Aspartate [periplasm] + 3 H+ [periplasm] → L-Aspartate [cytosol] + 3 H+ [cytosol]
   Genes: WP_006590721.1 or WP_006592879.1

27. Butanesulfonate transport via ABC system (periplasm)
   ATP [cytosol] + H2O [cytosol] + Butanesulfonate [periplasm] → ADP [cytosol] + Butanesulfonate [cytosol] + H+ [cytosol] + Phosphate [cytosol]

28. Butyrate transport via proton symport, reversible (periplasm)
   Butyrate (n-C4:0) [periplasm] + H+ [periplasm] ⇌ Butyrate (n-C4:0) [cytosol] + H+ [cytosol]
   Genes: WP_006591250.1 or WP_006593790.1

29. Butyrate transport via sodium symport (periplasm)
   Butyrate (n-C4:0) [periplasm] + Sodium [periplasm] → Butyrate (n-C4:0) [cytosol] + Sodium [cytosol]
   Genes: WP_006593790.1

30. Benzoate transport in via proton symport (periplasm)
   H+ [periplasm] + Benzoate [periplasm] → H+ [cytosol] + Benzoate [cytosol]
   Genes: WP_083875810.1

31. Calcium transport via ABC system (periplasm), EC 3.6.3.8
   ATP [cytosol] + H2O [cytosol] + Calcium [periplasm] → ADP [cytosol] + Calcium [cytosol] + H+ [cytosol] + Phosphate [cytosol]
   Genes: WP_006593142.1

32. Cellobiose transport via PEPPyr PTS
   Phosphoenolpyruvate [cytosol] + Cellobiose [extracellular space] → Pyruvate [cytosol] + 6pgg c [cytosol]

33. Pyruvate reversible transport via proton symport (periplasm)
   H+ [periplasm] + Pyruvate [periplasm] ⇌ H+ [cytosol] + Pyruvate [cytosol]
   Genes: WP_006593790.1

34. L-Cysteinylglycine (Cys-Gly) transport via ABC system (periplasm)
   ATP [cytosol] + H2O [cytosol] + Cys-Gly [periplasm] → ADP [cytosol] + Cys-Gly [cytosol] + H+ [cytosol] + Phosphate [cytosol]
   Genes: (WP_006590866.1 and WP_006591423.1 and WP_006591424.1 and WP_006591427.1 and WP_006591886.1) or (WP_006590866.1 and WP_006591423.1 and WP_006591424.1 and WP_006591427.1 and WP_040563104.1) or (WP_006591423.1 and WP_006591424.1 and WP_006591427.1 and WP_006592034.1 and WP_040563104.1)

35. Choline transport via proton symport (periplasm)
   Choline [periplasm] + H+ [periplasm] → Choline [cytosol] + H+ [cytosol]
   Genes: WP_006592922.1

36. CITt kt
   Citrate [periplasm] + H+ [periplasm] → Citrate [cytosol] + H+ [cytosol]
   Genes: WP_006592571.1

37. CO2 transporter via diffusion (periplasm)
   CO2 [periplasm] ⇌ CO2 [cytosol]
   Genes: none (spontaneous)

38. D-carnitine outward transport (H+ antiport)
   D-Carnitine [periplasm] + H+ [periplasm] ⇌ D-Carnitine [cytosol] + H+ [cytosol]
   Genes: WP_006594602.1

39. L-carnitine outward transport (H+ antiport)
   L-Carnitine [periplasm] + H+ [periplasm] ⇌ L-Carnitine [cytosol] + H+ [cytosol]
   Genes: WP_006594602.1

40. Crotonobetaine transport via ABC system (periplasm)
   ATP [cytosol] + H2O [cytosol] + Crotonobetaine [periplasm] → ADP [cytosol] + Crotonobetaine [cytosol] + H+ [cytosol] + Phosphate [cytosol]

41. Cronobetaine outward transport (H+ antiport)
   Crotonobetaine [periplasm] + H+ [periplasm] ⇌ Crotonobetaine [cytosol] + H+ [cytosol]
   Genes: WP_006594602.1

42. Copper transport via ABC system (periplasm), EC 3.6.3.4
   ATP [cytosol] + H2O [cytosol] + Cu2+ [periplasm] → ADP [cytosol] + Cu2+ [cytosol] + H+ [cytosol] + Phosphate [cytosol]
   Genes: WP_006591520.1 and WP_006591521.1 and WP_006591522.1

43. Cyanate transport via proton symport (periplasm)
   Cyanate [periplasm] + H+ [periplasm] → Cyanate [cytosol] + H+ [cytosol]
   Genes: WP_006591502.1

44. L-cysteine uptake via ABC system (periplasm), EC 3.6.3.21
   ATP [cytosol] + H2O [cytosol] + L-Cysteine [periplasm] → ADP [cytosol] + L-Cysteine [cytosol] + H+ [cytosol] + Phosphate [cytosol]
   Genes: WP_006591362.1 and WP_006594576.1 and WP_040563836.1

45. D-alanine transport in via proton symport (periplasm)
   D-Alanine [periplasm] + H+ [periplasm] → D-Alanine [cytosol] + H+ [cytosol]

46. D-lactate transport via proton symport (periplasm)
   H+ [periplasm] + D-Lactate [periplasm] ⇌ H+ [cytosol] + D-Lactate [cytosol]
   Genes: WP_006590753.1

47. Deoxy D ribose transport via proton symport periplasm
   H+ [periplasm] + Deoxyribose [periplasm] ⇌ H+ [cytosol] + Deoxyribose [cytosol]

48. 1-deoxy-d-xyluose transport
   H+ [periplasm] + 1-deoxy-D-xylulose [periplasm] → 1-deoxy-D-xylulose [cytosol] + H+ [cytosol]

49. Ethanesulfonate transport via ABC system (periplasm)
   ATP [cytosol] + H2O [cytosol] + Ethanesulfonate [periplasm] → ADP [cytosol] + Ethanesulfonate [cytosol] + H+ [cytosol] + Phosphate [cytosol]
   Genes: WP_006593337.1 and WP_006593338.1 and WP_083876177.1

50. Ethanol reversible transport via diffusion (periplasm)
   Ethanol [periplasm] ⇌ Ethanol [cytosol]
   Genes: none (spontaneous)

51. Iron (II) transport via ABC system (GTP) (periplasm)
   GTP [cytosol] + H2O [cytosol] + Fe2+ [periplasm] → Fe2+ [cytosol] + GDP [cytosol] + H+ [cytosol] + Phosphate [cytosol]
   Genes: WP_006593589.1

52. Iron (III) transport via ABC system (GTP) (periplasm)
   GTP [cytosol] + H2O [cytosol] + Fe3+ [periplasm] → Fe3+ [cytosol] + GDP [cytosol] + H+ [cytosol] + Phosphate [cytosol]
   Genes: WP_006593589.1

53. Enterochelin transport2 via ABC system periplasm
   ATP [cytosol] + Enterochelin [cytosol] + H2O [cytosol] → ADP [cytosol] + H+ [cytosol] + Phosphate [cytosol] + Enterochelin [periplasm]
   Genes: WP_006592327.1

54. Enterochelin transport (secretion)
   Enterochelin [cytosol] + H+ [periplasm] → H+ [cytosol] + Enterochelin [periplasm]
   Genes: WP_006592718.1 or WP_083875910.1

55. L-fucose transport via proton symport (periplasm)
   L-Fucose [periplasm] + H+ [periplasm] ⇌ L-Fucose [cytosol] + H+ [cytosol]
   Genes: WP_006590893.1

56. Fumarate transport via proton symport (3 H) (periplasm)
   Fumarate [periplasm] + 3 H+ [periplasm] → Fumarate [cytosol] + 3 H+ [cytosol]
   Genes: WP_006590721.1 or WP_006592879.1

57. Succinate:fumarate antiporter (periplasm)
   Succinate [cytosol] + Fumarate [periplasm] ⇌ Fumarate [cytosol] + Succinate [periplasm]
   Genes: WP_006590721.1 or WP_006592879.1

58. Succintate transport via proton symport (3 H) (periplasm)
   3 H+ [periplasm] + Succinate [periplasm] → 3 H+ [cytosol] + Succinate [cytosol]
   Genes: WP_006590721.1 or WP_006592879.1

59. Tartrate/succinate antiporter (periplasm)
   Succinate [cytosol] + L-tartrate [periplasm] ⇌ L-tartrate [cytosol] + Succinate [periplasm]

60. Sn-glycerol-3-phosphoglycerol transport via ABC system (periplasm)
   ATP [cytosol] + H2O [cytosol] + Glycerophosphoglycerol [periplasm] → ADP [cytosol] + Glycerophosphoglycerol [cytosol] + H+ [cytosol] + Phosphate [cytosol]

61. D-galactose transport in via proton symport (periplasm)
   D-Galactose [periplasm] + H+ [periplasm] → D-Galactose [cytosol] + H+ [cytosol]
   Genes: WP_006591592.1 or WP_083876005.1

62. D-galacturonate transport via proton symport, reversible (periplasm)
   D-Galacturonate [periplasm] + H+ [periplasm] ⇌ D-Galacturonate [cytosol] + H+ [cytosol]
   Genes: WP_006591774.1

63. D-gluconate transport via proton symport, reversible (periplasm)
   D-Gluconate [periplasm] + H+ [periplasm] ⇌ D-Gluconate [cytosol] + H+ [cytosol]
   Genes: WP_006591624.1 or WP_040564053.1

64. D-glucose transport in via proton symport (periplasm)
   D-Glucose [periplasm] + H+ [periplasm] → D-Glucose [cytosol] + H+ [cytosol]
   Genes: WP_006591413.1 or WP_006591592.1 or WP_083876005.1

65. D-glucuronate transport via proton symport, reversible (periplasm)
   D-Glucuronate [periplasm] + H+ [periplasm] ⇌ D-Glucuronate [cytosol] + H+ [cytosol]
   Genes: WP_006591774.1

66. L-glutamate transport via proton symport, reversible (periplasm)
   L-Glutamate [periplasm] + H+ [periplasm] ⇌ L-Glutamate [cytosol] + H+ [cytosol]

67. Glycine betaine transport via proton symport (periplasm)
   Glycine betaine [periplasm] + H+ [periplasm] → Glycine betaine [cytosol] + H+ [cytosol]
   Genes: WP_006594602.1

68. Glycolate transport via proton symport, reversible (periplasm)
   Glycolate [periplasm] + H+ [periplasm] ⇌ Glycolate [cytosol] + H+ [cytosol]
   Genes: WP_006590753.1

69. Glycolate transport via sodium symport (periplasm)
   Glycolate [periplasm] + Sodium [periplasm] → Glycolate [cytosol] + Sodium [cytosol]
   Genes: WP_006593790.1

70. Glycerol transport via channel (periplasm)
   Glycerol [cytosol] ⇌ Glycerol [periplasm]
   Genes: none (spontaneous)

71. Reduced glutathione via ABC system (periplasm)
   ATP [cytosol] + H2O [cytosol] + Reduced glutathione [periplasm] → ADP [cytosol] + Reduced glutathione [cytosol] + H+ [cytosol] + Phosphate [cytosol]
   Genes: (WP_006590864.1 and WP_006590866.1 and WP_083876251.1 and WP_085955974.1) or (WP_006590866.1 and WP_006592036.1 and WP_083876251.1 and WP_085955974.1)

72. H2O transport via diffusion (periplasm)
   H2O [periplasm] ⇌ H2O [cytosol]
   Genes: none (spontaneous)

73. Hexanoate transport via proton symport, reversible (periplasm)
   H+ [periplasm] + Hexanoate (n-C6:0) [periplasm] ⇌ H+ [cytosol] + Hexanoate (n-C6:0) [cytosol]
   Genes: WP_006591250.1

74. L-histidine transport via ABC system (periplasm), EC 3.6.3.21
   ATP [cytosol] + H2O [cytosol] + L-Histidine [periplasm] → ADP [cytosol] + H+ [cytosol] + L-Histidine [cytosol] + Phosphate [cytosol]
   Genes: WP_006594277.1 and WP_040563836.1

75. ICITt kt
   H+ [periplasm] + Isocitrate [periplasm] ⇌ H+ [cytosol] + Isocitrate [cytosol]
   Genes: WP_006592571.1

76. Isethionate transport via ABC system (periplasm)
   ATP [cytosol] + H2O [cytosol] + Isethionic acid [periplasm] → ADP [cytosol] + H+ [cytosol] + Isethionic acid [cytosol] + Phosphate [cytosol]
   Genes: WP_006593337.1 and WP_006593338.1 and WP_083876177.1

77. Lactose transport via proton aniport (periplasm)
   Lactose [cytosol] + H+ [periplasm] → H+ [cytosol] + Lactose [periplasm]
   Genes: WP_006591264.1

78. L-lactate reversible transport via proton symport (periplasm)
   H+ [periplasm] + L-Lactate [periplasm] ⇌ H+ [cytosol] + L-Lactate [cytosol]
   Genes: WP_006590753.1

79. Malate transport via proton symport (3 H) (periplasm)
   3 H+ [periplasm] + L-Malate [periplasm] → 3 H+ [cytosol] + L-Malate [cytosol]
   Genes: WP_006590721.1 or WP_006592879.1

80. Melibiose transport in via antiport (periplasm)
   Melibiose [cytosol] + H+ [periplasm] → H+ [cytosol] + Melibiose [periplasm]
   Genes: WP_006591264.1

81. Methanol reversible transport via diffusion (periplasm)
   Methanol [periplasm] ⇌ Methanol [cytosol]
   Genes: none (spontaneous)

82. Manganese (Mn+2) transport in via proton symport (periplasm)
   H+ [periplasm] + Mn2+ [periplasm] → H+ [cytosol] + Mn2+ [cytosol]
   Genes: WP_006593317.1

83. Methanesulfonate transport via ABC system (periplasm)
   ATP [cytosol] + H2O [cytosol] + Methanesulfonate [periplasm] → ADP [cytosol] + H+ [cytosol] + Methanesulfonate [cytosol] + Phosphate [cytosol]
   Genes: WP_006593337.1 and WP_006593338.1 and WP_083876177.1

84. Nitrate transport in via proton symport (periplasm)
   H+ [periplasm] + Nitrate [periplasm] → H+ [cytosol] + Nitrate [cytosol]
   Genes: WP_006594248.1

85. Oxaloacetate transport via proton symport 2 H  periplasm
   2 H+ [periplasm] + Oxaloacetate [periplasm] → 2 H+ [cytosol] + Oxaloacetate [cytosol]
   Genes: WP_006590946.1

86. Oxalate:Formate antiporter (periplasm)
   Formate [cytosol] + Oxalate [periplasm] ⇌ Oxalate [cytosol] + Formate [periplasm]
   Genes: WP_006592182.1

87. Phosphatidate transport via ABC system (n-C16:0, periplasm)
   ATP [cytosol] + H2O [cytosol] + 1,2-dihexadecanoyl-sn-glycerol 3-phosphate [cytosol] → ADP [cytosol] + H+ [cytosol] + Phosphate [cytosol] + 1,2-dihexadecanoyl-sn-glycerol 3-phosphate [periplasm]
   Genes: WP_006593645.1

88. Phosphatidate transport via ABC system (n-C18:0, periplasm)
   ATP [cytosol] + H2O [cytosol] + 1,2-dioctadecanoyl-sn-glycerol 3-phosphate [cytosol] → ADP [cytosol] + H+ [cytosol] + Phosphate [cytosol] + 1,2-dioctadecanoyl-sn-glycerol 3-phosphate [periplasm]
   Genes: WP_006593645.1

89. Phosphatidate transport via ABC system (n-C18:1, periplasm)
   ATP [cytosol] + H2O [cytosol] + 1,2-dioctadec-11-enoyl-sn-glycerol 3-phosphate [cytosol] → ADP [cytosol] + H+ [cytosol] + Phosphate [cytosol] + 1,2-dioctadec-11-enoyl-sn-glycerol 3-phosphate [periplasm]
   Genes: WP_006593645.1

90. Phosphatidylethanolamine transport via ABC system (n-C12:0, periplasm)
   ATP [cytosol] + H2O [cytosol] + Phosphatidylethanolamine (didodecanoyl, n-C12:0) [cytosol] → ADP [cytosol] + H+ [cytosol] + Phosphate [cytosol] + Phosphatidylethanolamine (didodecanoyl, n-C12:0) [periplasm]
   Genes: WP_006593645.1

91. Phosphatidylethanolamine transport via ABC system (n-C14:0, periplasm)
   ATP [cytosol] + H2O [cytosol] + Phosphatidylethanolamine (ditetradecanoyl, n-C14:0) [cytosol] → ADP [cytosol] + H+ [cytosol] + Phosphate [cytosol] + Phosphatidylethanolamine (ditetradecanoyl, n-C14:0) [periplasm]
   Genes: WP_006593645.1

92. Phosphatidylethanolamine transport via ABC system (n-C14:1, periplasm)
   ATP [cytosol] + H2O [cytosol] + Phosphatidylethanolamine (ditetradec-7-enoyl, n-C14:1) [cytosol] → ADP [cytosol] + H+ [cytosol] + Phosphate [cytosol] + Phosphatidylethanolamine (ditetradec-7-enoyl, n-C14:1) [periplasm]
   Genes: WP_006593645.1

93. Phosphatidylethanolamine transport via ABC system (n-C16:0, periplasm)
   ATP [cytosol] + H2O [cytosol] + Phosphatidylethanolamine (dihexadecanoyl, n-C16:0) [cytosol] → ADP [cytosol] + H+ [cytosol] + Phosphate [cytosol] + Phosphatidylethanolamine (dihexadecanoyl, n-C16:0) [periplasm]
   Genes: WP_006593645.1

94. Phosphatidylethanolamine transport via ABC system (n-C16:1, periplasm)
   ATP [cytosol] + H2O [cytosol] + Phosphatidylethanolamine (dihexadec-9enoyl, n-C16:1) [cytosol] → ADP [cytosol] + H+ [cytosol] + Phosphate [cytosol] + Phosphatidylethanolamine (dihexadec-9enoyl, n-C16:1) [periplasm]
   Genes: WP_006593645.1

95. Phosphatidylethanolamine transport via ABC system (n-C18:0, periplasm)
   ATP [cytosol] + H2O [cytosol] + Phosphatidylethanolamine (dioctadecanoyl, n-C18:0) [cytosol] → ADP [cytosol] + H+ [cytosol] + Phosphate [cytosol] + Phosphatidylethanolamine (dioctadecanoyl, n-C18:0) [periplasm]
   Genes: WP_006593645.1

96. Phosphatidylethanolamine transport via ABC system (n-C18:1, periplasm)
   ATP [cytosol] + H2O [cytosol] + Phosphatidylethanolamine (dioctadec-11-enoyl, n-C18:1) [cytosol] → ADP [cytosol] + H+ [cytosol] + Phosphate [cytosol] + Phosphatidylethanolamine (dioctadec-11-enoyl, n-C18:1) [periplasm]
   Genes: WP_006593645.1

97. Phosphatidylglycerol transport via ABC system (n-C12:0, periplasm)
   ATP [cytosol] + H2O [cytosol] + Phosphatidylglycerol (didodecanoyl, n-C12:0) [cytosol] → ADP [cytosol] + H+ [cytosol] + Phosphate [cytosol] + Phosphatidylglycerol (didodecanoyl, n-C12:0) [periplasm]
   Genes: WP_006593645.1

98. Phosphatidylglycerol transport via ABC system (n-C14:0, periplasm)
   ATP [cytosol] + H2O [cytosol] + Phosphatidylglycerol (ditetradecanoyl, n-C14:0) [cytosol] → ADP [cytosol] + H+ [cytosol] + Phosphate [cytosol] + Phosphatidylglycerol (ditetradecanoyl, n-C14:0) [periplasm]
   Genes: WP_006593645.1

99. Phosphatidylglycerol transport via ABC system (n-C14:1, periplasm)
   ATP [cytosol] + H2O [cytosol] + Phosphatidylglycerol (ditetradec-7-enoyl, n-C14:1) [cytosol] → ADP [cytosol] + H+ [cytosol] + Phosphate [cytosol] + Phosphatidylglycerol (ditetradec-7-enoyl, n-C14:1) [periplasm]
   Genes: WP_006593645.1

100. Phosphatidylglycerol transport via ABC system (n-C16:0, periplasm)
   ATP [cytosol] + H2O [cytosol] + Phosphatidylglycerol (dihexadecanoyl, n-C16:0) [cytosol] → ADP [cytosol] + H+ [cytosol] + Phosphate [cytosol] + Phosphatidylglycerol (dihexadecanoyl, n-C16:0) [periplasm]
   Genes: WP_006593645.1

101. Phosphatidylglycerol transport via ABC system (n-C16:1, periplasm)
   ATP [cytosol] + H2O [cytosol] + Phosphatidylglycerol (dihexadec-9-enoyl, n-C16:1) [cytosol] → ADP [cytosol] + H+ [cytosol] + Phosphate [cytosol] + Phosphatidylglycerol (dihexadec-9-enoyl, n-C16:1) [periplasm]
   Genes: WP_006593645.1

102. Phosphatidylglycerol transport via ABC system (n-C18:0, periplasm)
   ATP [cytosol] + H2O [cytosol] + Phosphatidylglycerol (dioctadecanoyl, n-C18:0) [cytosol] → ADP [cytosol] + H+ [cytosol] + Phosphate [cytosol] + Phosphatidylglycerol (dioctadecanoyl, n-C18:0) [periplasm]
   Genes: WP_006593645.1

103. Phosphatidylglycerol transport via ABC system (n-C18:1, periplasm)
   ATP [cytosol] + H2O [cytosol] + Phosphatidylglycerol (dioctadec-11-enoyl, n-C18:1) [cytosol] → ADP [cytosol] + H+ [cytosol] + Phosphate [cytosol] + Phosphatidylglycerol (dioctadec-11-enoyl, n-C18:1) [periplasm]
   Genes: WP_006593645.1

104. Phosphatidylglycerophosphate transport via ABC system (n-C16:0, periplasm)
   ATP [cytosol] + H2O [cytosol] + Phosphatidylglycerophosphate (dihexadecanoyl, n-C16:0) [cytosol] → ADP [cytosol] + H+ [cytosol] + Phosphate [cytosol] + Phosphatidylglycerophosphate (dihexadecanoyl, n-C16:0) [periplasm]
   Genes: WP_006593645.1

105. Phosphatidylglycerophosphate transport via ABC system (n-C18:0, periplasm)
   ATP [cytosol] + H2O [cytosol] + Phosphatidylglycerophosphate (dioctadecanoyl, n-C18:0) [cytosol] → ADP [cytosol] + H+ [cytosol] + Phosphate [cytosol] + Phosphatidylglycerophosphate (dioctadecanoyl, n-C18:0) [periplasm]
   Genes: WP_006593645.1

106. Protoheme transport via ABC system (periplasm), EC 3.6.3.41
   ATP [cytosol] + H2O [cytosol] + Protoheme [cytosol] → ADP [cytosol] + H+ [cytosol] + Phosphate [cytosol] + Protoheme [periplasm]

107. Inorganic diphosphatase (one proton translocation) (periplasm), EC 3.6.1.1
   H2O [cytosol] + Diphosphate [cytosol] → 2 Phosphate [cytosol] + H+ [periplasm]
   Genes: WP_040561803.1

108. H+/Propionate symporter (periplasm)
   H+ [periplasm] + Propionate (n-C3:0) [periplasm] → H+ [cytosol] + Propionate (n-C3:0) [cytosol]
   Genes: WP_006593790.1

109. Na+/Propionate symporter (periplasm)
   Sodium [periplasm] + Propionate (n-C3:0) [periplasm] → Sodium [cytosol] + Propionate (n-C3:0) [cytosol]
   Genes: WP_006593790.1

110. L-Prolinylglycine (Pro-Gly) transport via ABC system (periplasm)
   ATP [cytosol] + H2O [cytosol] + L-Prolinylglycine [periplasm] → ADP [cytosol] + H+ [cytosol] + Phosphate [cytosol] + L-Prolinylglycine [cytosol]
   Genes: (WP_006590866.1 and WP_006591423.1 and WP_006591424.1 and WP_006591427.1 and WP_006591886.1) or (WP_006590866.1 and WP_006591423.1 and WP_006591424.1 and WP_006591427.1 and WP_040563104.1) or (WP_006591423.1 and WP_006591424.1 and WP_006591427.1 and WP_006592034.1 and WP_040563104.1)

111. L-proline reversible transport via proton symport (periplasm)
   H+ [periplasm] + L-Proline [periplasm] ⇌ H+ [cytosol] + L-Proline [cytosol]
   Genes: WP_006594602.1

112. Putrescine transport in via proton symport
   H+ [periplasm] + Putrescine [periplasm] → H+ [cytosol] + Putrescine [cytosol]
   Genes: WP_006593872.1

113. Pyruvate transport via sodium symport
   Sodium [periplasm] + Pyruvate [periplasm] → Sodium [cytosol] + Pyruvate [cytosol]
   Genes: WP_006593790.1

114. D-ribose transport via ABC system (periplasm), EC 3.6.3.17
   ATP [cytosol] + H2O [cytosol] + D-Ribose [periplasm] → ADP [cytosol] + H+ [cytosol] + Phosphate [cytosol] + D-Ribose [cytosol]
   Genes: WP_006594122.1 or (WP_006593900.1 and WP_006593901.1 and WP_006594122.1 and WP_083876232.1)

115. Salmochelin S4 transport via ABC system periplasm
   ATP [cytosol] + H2O [cytosol] + Salmochelin-S4 [cytosol] → ADP [cytosol] + H+ [cytosol] + Phosphate [cytosol] + Salmochelin-S4 [periplasm]
   Genes: WP_006592327.1

116. L-serine reversible transport via proton symport (periplasm)
   H+ [periplasm] + L-Serine [periplasm] ⇌ H+ [cytosol] + L-Serine [cytosol]
   Genes: WP_006594897.1

117. Shikimate transport in via proton symport (periplasm)
   H+ [periplasm] + Shikimate [periplasm] → H+ [cytosol] + Shikimate [cytosol]
   Genes: WP_083875927.1

118. Sulfoacetate transport via ABC system (periplasm)
   ATP [cytosol] + H2O [cytosol] + Sulfoacetate [periplasm] → ADP [cytosol] + H+ [cytosol] + Phosphate [cytosol] + Sulfoacetate [cytosol]

119. D-tartrate transport via proton symport (3 H) (periplasm)
   3 H+ [periplasm] + D-tartrate [periplasm] → 3 H+ [cytosol] + D-tartrate [cytosol]
   Genes: WP_006592879.1

120. Taurine transport via ABC system (periplasm), EC 3.6.3.36
   ATP [cytosol] + H2O [cytosol] + Taurine [periplasm] → ADP [cytosol] + H+ [cytosol] + Phosphate [cytosol] + Taurine [cytosol]
   Genes: WP_006593337.1 and WP_006593338.1 and WP_083876177.1

121. L-threonine efflux transport via proton antiport (periplasm)
   L-Threonine [cytosol] + H+ [periplasm] → H+ [cytosol] + L-Threonine [periplasm]
   Genes: WP_006590946.1 or WP_006594244.1

122. Uracil transport in via proton symport (periplasm)
   H+ [periplasm] + Uracil [periplasm] → H+ [cytosol] + Uracil [cytosol]
   Genes: WP_006593066.1

123. D-xylose transport in via proton symport (periplasm)
   H+ [periplasm] + D-Xylose [periplasm] → H+ [cytosol] + D-Xylose [cytosol]
   Genes: WP_083876005.1

124. L-arabinose transport via proton symport (periplasm)
   L-Arabinose [periplasm] + H+ [periplasm] ⇌ L-Arabinose [cytosol] + H+ [cytosol]
   Genes: WP_006591592.1

125. L-arabinose transport via proton antiport (periplasm)
   L-Arabinose [cytosol] + H+ [periplasm] → H+ [cytosol] + L-Arabinose [periplasm]
   Genes: WP_006591264.1

126. L-arginine transport via ABC system (periplasm), EC 3.6.3.21
   ATP [cytosol] + H2O [cytosol] + L-Arginine [periplasm] → ADP [cytosol] + L-Arginine [cytosol] + H+ [cytosol] + Phosphate [cytosol]
   Genes: WP_006594277.1 and WP_040563836.1

127. L-arginine transport out via proton antiport (cytoplasm to periplasm)
   L-Arginine [cytosol] + H+ [periplasm] → H+ [cytosol] + L-Arginine [periplasm]
   Genes: WP_006591571.1

128. Arsenate reversible transport via symport (periplasm)
   H+ [periplasm] + Arsenate [periplasm] ⇌ Arsenate [cytosol] + H+ [cytosol]

129. Arsenate transporter via sodium antiport (periplasm)
   Arsenate [cytosol] + Sodium [periplasm] → Sodium [cytosol] + Arsenate [periplasm]
   Genes: WP_006592292.1

130. D-arabinose transport via proton symport (periplasm)
   H+ [periplasm] + D Arabinose [periplasm] → H+ [cytosol] + D Arabinose [cytosol]
   Genes: WP_006591592.1

131. D-arabinose transport via proton antiport (periplasm)
   H+ [periplasm] + D Arabinose [cytosol] → H+ [cytosol] + D Arabinose [periplasm]
   Genes: WP_006591264.1 or WP_006592095.1

132. L-lysine transport via ABC system (periplasm), EC 3.6.3.21
   ATP [cytosol] + H2O [cytosol] + L-Lysine [periplasm] → ADP [cytosol] + H+ [cytosol] + L-Lysine [cytosol] + Phosphate [cytosol]
   Genes: WP_006594277.1 and WP_040563836.1

133. L-lysine transport out via proton antiport (cytoplasm to periplasm)
   L-Lysine [cytosol] + H+ [periplasm] → H+ [cytosol] + L-Lysine [periplasm]
   Genes: WP_006591571.1 or WP_006594507.1

Genes: WP_006593790.1, WP_006591194.1, WP_083875802.1, WP_006591250.1, WP_006594399.1, WP_006590866.1, WP_006591423.1, WP_006591424.1, WP_006591427.1, WP_006591886.1, WP_040563104.1, WP_006592034.1, WP_006594327.1, WP_006591592.1, WP_006591264.1, WP_006594277.1, WP_040563836.1, WP_006591571.1, WP_006592292.1, WP_006590721.1, WP_006592879.1, WP_083875810.1, WP_006593142.1, WP_006592922.1, WP_006592571.1, WP_006594602.1, WP_006591520.1, WP_006591521.1, WP_006591522.1, WP_006591502.1, WP_006591362.1, WP_006594576.1, WP_006592095.1, WP_006590753.1, WP_006593337.1, WP_006593338.1, WP_083876177.1, WP_006593589.1, WP_006592327.1, WP_006592718.1, WP_083875910.1, WP_006590893.1, WP_083876005.1, WP_006591774.1, WP_006591624.1, WP_040564053.1, WP_006591413.1, WP_006590864.1, WP_083876251.1, WP_085955974.1, WP_006592036.1, WP_006594507.1, WP_006593317.1, WP_006594248.1, WP_006590946.1, WP_006592182.1, WP_006593645.1, WP_040561803.1, WP_006593872.1, WP_006594122.1, WP_006593900.1, WP_006593901.1, WP_083876232.1, WP_006594897.1, WP_083875927.1, WP_006594244.1, WP_006593066.1

Subsystem: Transport, Inner Membrane